MapMan bin: Protein modification > targeting peptide maturation > plastid > stromal processing peptidase (SPP)
Species: Spirodela polyrhiza
Database: MapMan bin assignment (MapMan store resource 545)
Identifier: 18.11.3.5
Parent bin: Protein modification > targeting peptide maturation > plastid

Genes assigned to this bin (1):
- spipo10g0054600
